Phospholipid metabolism in Paramagnetospirillum marisnigri

Class: Lipid metabolism. Proteins placed by automatic annotation (unreviewed entries).

Member: acyl phosphate:glycerol-3-phosphate acyltransferase (EC 2.3.1.275). Genes: plsY (A6A04_05650, A0A178MDJ8)
  an acyl phosphate + sn-glycerol 3-phosphate = a 1-acyl-sn-glycero-3-phosphate + phosphate [RHEA:34075]
Member: phosphate acyltransferase (EC 2.3.1.274). Genes: plsX (A6A04_17315, A0A178MS34)
  a fatty acyl-[ACP] + phosphate = an acyl phosphate + holo-[ACP] [RHEA:42292]
